Clusters of the STRING functional association network
Organism: Henriciella pelagia

Mixed, incl. Virulence factor BrkB, and AI-2E family transporter: GCA_002088945_00592; GCA_002088945_00743; GCA_002088945_00744; GCA_002088945_00753; GCA_002088945_00754; GCA_002088945_00878; GCA_002088945_00879; GCA_002088945_00880; GCA_002088945_01124; GCA_002088945_02174; GCA_002088945_02695; GCA_002088945_02697; GCA_002088945_02698; GCA_002088945_02699; GCA_002088945_02991; GCA_002088945_03030; GCA_002088945_03031; GCA_002088945_03032
Mixed, incl. Virulence factor BrkB, and NAD+ kinase activity: GCA_002088945_00592; GCA_002088945_00754; GCA_002088945_00878; GCA_002088945_00879; GCA_002088945_00880; GCA_002088945_01124; GCA_002088945_02174; GCA_002088945_02991; GCA_002088945_03030; GCA_002088945_03031; GCA_002088945_03032
Virulence factor BrkB, and DNA topoisomerase type I (single strand cut, ATP-independent) activity: GCA_002088945_00592; GCA_002088945_00754; GCA_002088945_01124; GCA_002088945_02174; GCA_002088945_02991
Mixed, incl. DNA integration, and AI-2E family transporter: GCA_002088945_00743; GCA_002088945_00744; GCA_002088945_02695; GCA_002088945_02697; GCA_002088945_02698; GCA_002088945_02699
Uracil DNA N-glycosylase activity, and Helix-hairpin-helix DNA-binding motif class 1: GCA_002088945_00517; GCA_002088945_01867; GCA_002088945_03118; GCA_002088945_03119; GCA_002088945_03120
Mixed, incl. GCN5-related N-acetyl-transferase, and BON domain: GCA_002088945_00874; GCA_002088945_00875; GCA_002088945_00876; GCA_002088945_00877; GCA_002088945_02838; GCA_002088945_02887; GCA_002088945_02888; GCA_002088945_02889; GCA_002088945_02890; GCA_002088945_02891
Mixed, incl. BON domain, and Coenzyme F420 binding: GCA_002088945_00874; GCA_002088945_00875; GCA_002088945_00876; GCA_002088945_02838; GCA_002088945_02887
Mixed, incl. Proteolipid membrane potential modulator, and L-methylmalonyl-CoA metabolic process: GCA_002088945_01510; GCA_002088945_01833; GCA_002088945_01835; GCA_002088945_01836; GCA_002088945_01837
Mixed, incl. Auxin metabolic process, and Endonuclease/Exonuclease/phosphatase family: GCA_002088945_00695; GCA_002088945_00696; GCA_002088945_00697; GCA_002088945_00698; GCA_002088945_00699
Mixed, incl. Beta-lactamase enzyme family, and Protein of unknown function (DUF1499): GCA_002088945_01944; GCA_002088945_01945; GCA_002088945_01946; GCA_002088945_01947; GCA_002088945_01948
Mixed, incl. Endonuclease, and Acyl-CoA dehydrogenase, C-terminal domain: GCA_002088945_01501; GCA_002088945_01643; GCA_002088945_01975; GCA_002088945_01976; GCA_002088945_02243; GCA_002088945_02244; GCA_002088945_02245; GCA_002088945_02247; GCA_002088945_02249; GCA_002088945_02250; GCA_002088945_02251; GCA_002088945_02673
Mixed, incl. Acyl-CoA dehydrogenase, C-terminal domain, and beta-Lactam resistance: GCA_002088945_02243; GCA_002088945_02244; GCA_002088945_02245; GCA_002088945_02249; GCA_002088945_02250; GCA_002088945_02251
Mostly uncharacterized, incl. Aminoglycan metabolic process, and DNA methylase: GCA_002088945_00746; GCA_002088945_00747; GCA_002088945_00749; GCA_002088945_00750; GCA_002088945_00751; GCA_002088945_01310; GCA_002088945_01311; GCA_002088945_01312; GCA_002088945_01365; GCA_002088945_01367; GCA_002088945_01369; GCA_002088945_01370; GCA_002088945_01371; GCA_002088945_01372; GCA_002088945_01553; GCA_002088945_01554; GCA_002088945_01555; GCA_002088945_01858; GCA_002088945_01859; GCA_002088945_01860; GCA_002088945_01861; GCA_002088945_01862; GCA_002088945_01863; GCA_002088945_01864; GCA_002088945_01865; GCA_002088945_01866; GCA_002088945_01952; GCA_002088945_01971; GCA_002088945_01972; GCA_002088945_01973; GCA_002088945_02011; GCA_002088945_02012; GCA_002088945_02013; GCA_002088945_02048; GCA_002088945_02182; GCA_002088945_02183; GCA_002088945_02185; GCA_002088945_02254; GCA_002088945_02435; GCA_002088945_02436; GCA_002088945_02438; GCA_002088945_02443; GCA_002088945_02671; GCA_002088945_02672; GCA_002088945_02761; GCA_002088945_02762; GCA_002088945_02763; GCA_002088945_02764; GCA_002088945_02766; GCA_002088945_03130; GCA_002088945_03131; GCA_002088945_03162
Mostly uncharacterized, incl. Aminoglycan metabolic process, and DNA methylase: GCA_002088945_00746; GCA_002088945_00747; GCA_002088945_00749; GCA_002088945_00750; GCA_002088945_00751; GCA_002088945_01365; GCA_002088945_01367; GCA_002088945_01369; GCA_002088945_01370; GCA_002088945_01371; GCA_002088945_01372; GCA_002088945_01553; GCA_002088945_01554; GCA_002088945_01555; GCA_002088945_01858; GCA_002088945_01859; GCA_002088945_01860; GCA_002088945_01861; GCA_002088945_01862; GCA_002088945_01863; GCA_002088945_01864; GCA_002088945_01865; GCA_002088945_01866; GCA_002088945_01952; GCA_002088945_01971; GCA_002088945_01972; GCA_002088945_01973; GCA_002088945_02011; GCA_002088945_02012; GCA_002088945_02013; GCA_002088945_02048; GCA_002088945_02182; GCA_002088945_02183; GCA_002088945_02185; GCA_002088945_02254; GCA_002088945_02435; GCA_002088945_02436; GCA_002088945_02438; GCA_002088945_02443; GCA_002088945_03130; GCA_002088945_03131; GCA_002088945_03162
Mostly uncharacterized, incl. DNA methylase, and Monobactam biosynthesis: GCA_002088945_00746; GCA_002088945_00747; GCA_002088945_00749; GCA_002088945_00750; GCA_002088945_00751; GCA_002088945_01365; GCA_002088945_01367; GCA_002088945_01369; GCA_002088945_01370; GCA_002088945_01371; GCA_002088945_01372; GCA_002088945_01858; GCA_002088945_01859; GCA_002088945_01860; GCA_002088945_01861; GCA_002088945_01862; GCA_002088945_01863; GCA_002088945_01864; GCA_002088945_01865; GCA_002088945_01866; GCA_002088945_02048; GCA_002088945_02182; GCA_002088945_02183; GCA_002088945_02185; GCA_002088945_02254
Mixed, incl. FAD binding, and DNA methylase: GCA_002088945_00746; GCA_002088945_00747; GCA_002088945_00749; GCA_002088945_00750; GCA_002088945_00751; GCA_002088945_01858; GCA_002088945_01859; GCA_002088945_01860; GCA_002088945_01861; GCA_002088945_01862; GCA_002088945_01863; GCA_002088945_01864; GCA_002088945_01865; GCA_002088945_01866; GCA_002088945_02183
Mixed, incl. DNA methylase, and Tricarboxylic acid biosynthetic process: GCA_002088945_01858; GCA_002088945_01859; GCA_002088945_01860; GCA_002088945_01861; GCA_002088945_01862; GCA_002088945_01864; GCA_002088945_02183
Mixed, incl. CorA-like Mg2+ transporter protein, and Mechanosensitive ion channel: GCA_002088945_00746; GCA_002088945_00747; GCA_002088945_00749; GCA_002088945_00750; GCA_002088945_00751
DNA methylase, and Monobactam biosynthesis: GCA_002088945_01367; GCA_002088945_01369; GCA_002088945_01370; GCA_002088945_01371; GCA_002088945_01372
Mostly uncharacterized, incl. Peptidoglycan L,D-transpeptidase activity, and Ami_2: GCA_002088945_01553; GCA_002088945_01554; GCA_002088945_01555; GCA_002088945_01952; GCA_002088945_01971; GCA_002088945_01972; GCA_002088945_01973; GCA_002088945_02011; GCA_002088945_02012; GCA_002088945_02013; GCA_002088945_02435; GCA_002088945_02436; GCA_002088945_02438; GCA_002088945_02443; GCA_002088945_03130; GCA_002088945_03131; GCA_002088945_03162
Mixed, incl. Peptidoglycan L,D-transpeptidase activity, and Ami_2: GCA_002088945_01553; GCA_002088945_01554; GCA_002088945_01555; GCA_002088945_01952; GCA_002088945_02011; GCA_002088945_02012; GCA_002088945_02013; GCA_002088945_02435; GCA_002088945_02436; GCA_002088945_02438; GCA_002088945_02443; GCA_002088945_03162
Mixed, incl. Peptidoglycan L,D-transpeptidase activity, and Ami_2: GCA_002088945_01952; GCA_002088945_02011; GCA_002088945_02012; GCA_002088945_02013; GCA_002088945_02443; GCA_002088945_03162
Mixed, incl. Sigma-70, region 4, and Helix_turn_helix, cAMP Regulatory protein: GCA_002088945_00888; GCA_002088945_01088; GCA_002088945_01107; GCA_002088945_01153; GCA_002088945_01191; GCA_002088945_02009; GCA_002088945_02367; GCA_002088945_02740; GCA_002088945_02741; GCA_002088945_03261; GCA_002088945_03333
Mixed, incl. Staphylococcal nuclease homologue, and Purine metabolism: GCA_002088945_01971; GCA_002088945_01972; GCA_002088945_01973; GCA_002088945_03130; GCA_002088945_03131
Mixed, incl. Uncharacterized protein conserved in bacteria (DUF2219), and Helix_turn_helix, Arsenical Resistance Operon Repressor: GCA_002088945_01310; GCA_002088945_01311; GCA_002088945_01312; GCA_002088945_02671; GCA_002088945_02672; GCA_002088945_02761; GCA_002088945_02762; GCA_002088945_02763; GCA_002088945_02764; GCA_002088945_02766
Helix_turn_helix, Arsenical Resistance Operon Repressor, and Coiled coil: GCA_002088945_01310; GCA_002088945_01311; GCA_002088945_01312; GCA_002088945_02671; GCA_002088945_02672
Sigma-70, region 4, and CarD-like/TRCF domain: GCA_002088945_01088; GCA_002088945_01153; GCA_002088945_01191; GCA_002088945_02367; GCA_002088945_02740; GCA_002088945_02741
Mixed, incl. Uncharacterized protein conserved in bacteria (DUF2219), and Serine-type endopeptidase activity: GCA_002088945_02761; GCA_002088945_02762; GCA_002088945_02763; GCA_002088945_02764; GCA_002088945_02766
Mostly uncharacterized, incl. DNA-binding transcription factor activity, and Taurine catabolism dioxygenase TauD, TfdA family: GCA_002088945_00507; GCA_002088945_00509; GCA_002088945_00538; GCA_002088945_00539; GCA_002088945_00777; GCA_002088945_00788; GCA_002088945_00789; GCA_002088945_00790; GCA_002088945_00791; GCA_002088945_00903; GCA_002088945_00904; GCA_002088945_00959; GCA_002088945_00997; GCA_002088945_01307; GCA_002088945_01309; GCA_002088945_01361; GCA_002088945_01362; GCA_002088945_01363; GCA_002088945_01364; GCA_002088945_01391; GCA_002088945_01563; GCA_002088945_01564; GCA_002088945_01639; GCA_002088945_01640; GCA_002088945_01641; GCA_002088945_01642; GCA_002088945_01674; GCA_002088945_01675; GCA_002088945_01676; GCA_002088945_01677; GCA_002088945_01678; GCA_002088945_01846; GCA_002088945_01847; GCA_002088945_01958; GCA_002088945_01960; GCA_002088945_01961; GCA_002088945_02233; GCA_002088945_02235; GCA_002088945_02236; GCA_002088945_02356; GCA_002088945_02357; GCA_002088945_02503; GCA_002088945_02608; GCA_002088945_02704; GCA_002088945_02706; GCA_002088945_02707; GCA_002088945_02708; GCA_002088945_02709; GCA_002088945_02719; GCA_002088945_02721; GCA_002088945_02756; GCA_002088945_02757; GCA_002088945_02992; GCA_002088945_02993; GCA_002088945_03009; GCA_002088945_03010; GCA_002088945_03159; GCA_002088945_03160
Mostly uncharacterized, incl. Magnetosome, and Cellulose metabolic process: GCA_002088945_00507; GCA_002088945_00509; GCA_002088945_01307; GCA_002088945_01309; GCA_002088945_01361; GCA_002088945_01362; GCA_002088945_01363; GCA_002088945_01364; GCA_002088945_01563; GCA_002088945_01564; GCA_002088945_01639; GCA_002088945_01640; GCA_002088945_01641; GCA_002088945_01642; GCA_002088945_01674; GCA_002088945_01675; GCA_002088945_01676; GCA_002088945_01677; GCA_002088945_01678; GCA_002088945_01846; GCA_002088945_01847; GCA_002088945_02233; GCA_002088945_02235; GCA_002088945_02236; GCA_002088945_02608; GCA_002088945_02704; GCA_002088945_02706; GCA_002088945_02707; GCA_002088945_02708; GCA_002088945_02709; GCA_002088945_02719; GCA_002088945_02721; GCA_002088945_02756; GCA_002088945_02757; GCA_002088945_02992; GCA_002088945_02993
Mostly uncharacterized, incl. Magnetosome, and EamA-like transporter family: GCA_002088945_00507; GCA_002088945_00509; GCA_002088945_01563; GCA_002088945_01564; GCA_002088945_01674; GCA_002088945_01675; GCA_002088945_01676; GCA_002088945_01677; GCA_002088945_01678; GCA_002088945_02233; GCA_002088945_02235; GCA_002088945_02236; GCA_002088945_02608; GCA_002088945_02704; GCA_002088945_02706; GCA_002088945_02707; GCA_002088945_02708; GCA_002088945_02709; GCA_002088945_02719; GCA_002088945_02721; GCA_002088945_02756; GCA_002088945_02757; GCA_002088945_02992; GCA_002088945_02993
Mixed, incl. Magnetosome, and Beta-lactamase: GCA_002088945_00507; GCA_002088945_00509; GCA_002088945_01563; GCA_002088945_01564; GCA_002088945_01674; GCA_002088945_01675; GCA_002088945_01676; GCA_002088945_01677; GCA_002088945_01678; GCA_002088945_02233; GCA_002088945_02235; GCA_002088945_02236; GCA_002088945_02756; GCA_002088945_02757; GCA_002088945_02992; GCA_002088945_02993
Mixed, incl. Beta-lactamase: GCA_002088945_02233; GCA_002088945_02235; GCA_002088945_02236; GCA_002088945_02992; GCA_002088945_02993
Mixed, incl. Magnetosome, and WD40-like Beta Propeller Repeat: GCA_002088945_01674; GCA_002088945_01675; GCA_002088945_01676; GCA_002088945_01677; GCA_002088945_01678
Mixed, incl. aspartate-tRNA ligase activity, and Regulation of intracellular signal transduction: GCA_002088945_02704; GCA_002088945_02706; GCA_002088945_02707; GCA_002088945_02708; GCA_002088945_02709
Mixed, incl. Cellulose metabolic process, and Pfam phage integrase family: GCA_002088945_01307; GCA_002088945_01309; GCA_002088945_01361; GCA_002088945_01362; GCA_002088945_01363; GCA_002088945_01364; GCA_002088945_01846; GCA_002088945_01847
Mixed, incl. Taurine catabolism dioxygenase TauD, TfdA family, and Helix_turn_helix, arabinose operon control protein: GCA_002088945_00538; GCA_002088945_00539; GCA_002088945_00777; GCA_002088945_00788; GCA_002088945_00789; GCA_002088945_00790; GCA_002088945_00791; GCA_002088945_00903; GCA_002088945_00904; GCA_002088945_00959; GCA_002088945_00997; GCA_002088945_01391; GCA_002088945_01958; GCA_002088945_01960; GCA_002088945_01961; GCA_002088945_02356; GCA_002088945_02357; GCA_002088945_02503; GCA_002088945_03009; GCA_002088945_03010; GCA_002088945_03159; GCA_002088945_03160
